Organism: Magnolia biondii
Source: MapMan bin assignment (PLAZA 5.0)

Genes assigned to this bin (1):
- MBI10_g30431_MAGBIO

MapMan bin: Multi-process regulation > UPR (Unfolded Protein Response) signalling > S1P/S2P-bZIP17/28 pathway > transcription factor protease (S2P)
Identifier: 27.11.2.2
Parent bin: Multi-process regulation > UPR (Unfolded Protein Response) signalling > S1P/S2P-bZIP17/28 pathway
